UTP and CTP dephosphorylation I

Organism: Zea mays Tzi8
Source: MaizeGDB_E2P2_Tzi8 E2P2 pathway table (computationally predicted pathway/genome database)
The source copy stores no step order; order and directions below are inferred from shared metabolites.

Identifier: PWY-7185
Synonyms: pyrimidine nucleotides dephosphorylation
Pathway class: UTP and CTP Dephosphorylation
Linked pathways: UTP -> superpathway of pyrimidine ribonucleotides de novo biosynthesis
Evidence in the reference record: computational

Summary (from the reference record of this pathway):
General Background The de novo pathway of pyrimidine nucleotide synthesis produces only the uridine ribonucleotide UMP. All other ribo- and deoxyribonucleotides have to be derived from that nucleotide. Neither UMP nor UDP can be directly converted to CMP or CDP, respectively. The only uridine-based nucleotide that can be converted to a cytidine-based nucleotide is the triphosphate form UTP. Thus the conversion of uridine-based nucleotides to cytidine-based nucleotides involves the phosphorylation of the de novo-synthesized UMP to UTP and its conversion to CTP (see UTP and CTP de novo biosynthesis). Since the mono- and diphosphate forms are essential for protein and lipid glycosylation reactions (for example, in compounds such as CDP-glycerol and CMP-3-deoxy-β-D-manno-octulosonate), nucleotide triphosphates need to be dephosphorylated to the mono- and diphosphate forms. There are many enzymes that catalyze phosphorylation, dephosphorylation, and amination of pyrimidine nucleotides, and these enzymes are often restricted to specific taxonomic groups. Thus, several pathway variants exist in MetaCyc to describe these transformations. About This Pathway This pathway is predicted to occur only in eukaryotes and thermophilic bacteria and archaea, since one of its key enzymes, EC 3.6.1.15, nucleoside-triphosphatase, is not present in mesophilic bacteria (note that in this pathway display, the reactions of this enzyme are actually labeled as [EC 3.6.1.5]). This enzyme removes the terminal phosphate group from nucleoside triphosphates, generating the corresponding diphophates. Even though the enzymes EC 6.3.4.2, CTP synthase (glutamine hydrolysing), CTP synthase, and EC 3.1.3.5, 5′-nucleotidase, 5′-nucleotidase, have not been studied in plants at this time, they are predicted to function in them [PMID 16669783].

Steps:
1. 2 H2O + UTP => 2 H+ + 2 phosphate + UMP (EC 3.6.1.5; RXN-12199)
   enzyme: apyrase, encoded by Zm00042ab016250, Zm00042ab018680, Zm00042ab042210, Zm00042ab107980, Zm00042ab114400, Zm00042ab115550, Zm00042ab173450, Zm00042ab188870, Zm00042ab203990, Zm00042ab247100, Zm00042ab251750, Zm00042ab254870, Zm00042ab303360, Zm00042ab345840, Zm00042ab369820, Zm00042ab409850, Zm00042ab424240, Zm00042ab434770
2. UMP + H2O => uridine + phosphate (EC 3.1.3.5; RXN-14025)
   enzyme: 5'-nucleotidase, encoded by Zm00042ab060620, Zm00042ab160290, Zm00042ab227880, Zm00042ab316550, Zm00042ab328420, Zm00042ab348930, Zm00042ab378070, Zm00042ab433390
3. ATP + UTP + L-glutamine + H2O => 2 H+ + ADP + phosphate + CTP + L-glutamate (EC 6.3.4.2; CTPSYN-RXN)
   enzyme: CTP synthase (glutamine hydrolyzing), encoded by Zm00042ab062840, Zm00042ab141370, Zm00042ab163250, Zm00042ab167370, Zm00042ab309820, Zm00042ab359990, Zm00042ab375020, Zm00042ab376140
4. CMP + H2O => cytidine + phosphate (EC 3.1.3.91, 3.1.3.5; RXN-14026)
   enzyme: 7-methylguanosine nucleotidase, encoded by Zm00042ab227880

Genes (34): Zm00042ab016250, Zm00042ab018680, Zm00042ab042210, Zm00042ab107980, Zm00042ab114400, Zm00042ab115550, Zm00042ab173450, Zm00042ab188870, Zm00042ab203990, Zm00042ab247100, Zm00042ab251750, Zm00042ab254870, Zm00042ab303360, Zm00042ab345840, Zm00042ab369820, Zm00042ab409850, Zm00042ab424240, Zm00042ab434770, Zm00042ab060620, Zm00042ab160290, Zm00042ab227880, Zm00042ab316550, Zm00042ab328420, Zm00042ab348930, Zm00042ab378070, Zm00042ab433390, Zm00042ab062840, Zm00042ab141370, Zm00042ab163250, Zm00042ab167370, Zm00042ab309820, Zm00042ab359990, Zm00042ab375020, Zm00042ab376140
